Formation of the polybromo-BAF (pBAF) complex

Organism: Sus scrofa
Source: Reactome R-SSC-9933939

Inferred computationally, by protein orthology, from the curated human pathway; names of forms and residue numbers follow that pathway's proteins.

Part of: SWI/SNF chromatin remodelers

PMID: 11780067, 18809673, 32958894, 35477757, 8895581, 30343899, 38066320, 32303701, 28381560, 36496390, 8804307, 33143733, 33053319, 15985610, 11078522, 37031881

Steps, following the curated links (steps without a link are placed after those that make their inputs):

Step 1: SMARCC binds SMARCD
SMARCD1,2,3 + 2 SMARCC1,2 -> SMARCC dimer:SMARCDs
Location: nucleoplasm
Where:
  SMARCD1,2,3 = any of SMARCD1, SMARCD2, SMARCD3
  SMARCC1,2 = any of SMARCC1, SMARCC2
  SMARCC dimer:SMARCDs = complex of SMARCD1,2,3, SMARCC dimers
  SMARCC dimers = any of SMARCC1 dimer, SMARCC1:SMARCC2 dimer, SMARCC2 dimer
  SMARCC1 dimer = complex of 2 SMARCC1
  SMARCC1:SMARCC2 dimer = complex of SMARCC2, SMARCC1
  SMARCC2 dimer = complex of 2 SMARCC2
PMID: 8804307, 10078207, 33053319, 30343899, 19279220
Next: step 2
Leads on, in another pathway, to: BICRA, BICRAL and BRD9 bind SMARCC dimer:SMARCDs (in Formation of the non-canonical BAF (ncBAF) complex)

Step 2: SMARCE1 and SMARCB1 bind SMARCC dimer:SMARCDs
SMARCE1 + SMARCC dimer:SMARCDs + SMARCB1 -> SMARCC dimer:SMARCDs:SMARCE1:SMARCB1
Location: nucleoplasm
Where:
  SMARCC dimer:SMARCDs:SMARCE1:SMARCB1 = complex of SMARCE1, SMARCC dimer:SMARCDs, SMARCB1
PMID: 27941797, 28945250, 32001526, 30343899, 33053319
Leads on, in another pathway, to: BICRA, BICRAL and BRD9 bind SMARCC dimer:SMARCDs (in Formation of the non-canonical BAF (ncBAF) complex)

Step 3: BRD7 binds SMARCC dimer:SMARCDs:SMARCE1:SMARCB1:ARID2
SMARCC dimer:SMARCDs:SMARCE1:SMARCB1:ARID2 + BRD7 -> SMARCC dimer:SMARCDs:SMARCE1:SMARCB1:ARID2:BRD7
Location: nucleoplasm
Where:
  SMARCC dimer:SMARCDs:SMARCE1:SMARCB1:ARID2 = complex of SMARCC dimer:SMARCDs:SMARCE1:SMARCB1, Ghost homologue of ARID2
  SMARCC dimer:SMARCDs:SMARCE1:SMARCB1:ARID2:BRD7 = complex of SMARCC dimer:SMARCDs:SMARCE1:SMARCB1, BRD7, Ghost homologue of ARID2
PMID: 18809673, 35477757, 30397315, 16265664, 36496390, 17498659, 33053319, 30343899, 26365797, 22464331

Step 4: PBRM1-containing ATPase complex binds SMARCC dimer:SMARCDs:SMARCE1:SMARCB1:ARID2:BRD&:PHF10
SMARCC dimer:SMARCDs:SMARCE1:SMARCB1:ARID2:BRD7:PHF10 + PBRM1 ATPase complex -> pBAF
Location: nucleoplasm
Where:
  SMARCC dimer:SMARCDs:SMARCE1:SMARCB1:ARID2:BRD7:PHF10 = complex of Ghost homologue of PHF10, SMARCC dimer:SMARCDs:SMARCE1:SMARCB1, BRD7, Ghost homologue of ARID2
  PBRM1 ATPase complex = complex of ACTB, BCL7A,B,C, 2 PBRM1, SMARCA4, ACTL6A
  BCL7A,B,C = any of BCL7A, BCL7B, BCL7C
  pBAF = complex of Ghost homologue of PHF10, SMARCC dimer:SMARCDs:SMARCE1:SMARCB1, BRD7, Ghost homologue of ARID2, PBRM1 ATPase complex
PMID: 35477757, 36496390, 28945250, 36801810, 32001526, 33053319, 30343899

Genes (15): ACTB, ACTL6A, BCL7A, BCL7B, BCL7C, BRD7, PBRM1, SMARCA4, SMARCB1, SMARCC1, SMARCC2, SMARCD1, SMARCD2, SMARCD3, SMARCE1